L-isoleucine biosynthesis in Secundilactobacillus folii

Class: Amino-acid biosynthesis. Proteins placed by automatic annotation (unreviewed entries).

Sub-pathway: L-isoleucine from 2-oxobutanoate
Step 3 of 4: dihydroxy-acid dehydratase (EC 4.2.1.9). Genes: ilvD (GM612_05870, A0A7X2XV46)
  (2R)-2,3-dihydroxy-3-methylbutanoate = 3-methyl-2-oxobutanoate + H2O [RHEA:24809]
  (2R,3R)-2,3-dihydroxy-3-methylpentanoate = (S)-3-methyl-2-oxopentanoate + H2O [RHEA:27694]
